One subsystem of EMBL GEMs Treponema azotonutricium ZAS 9, a genome-scale metabolic model of Treponema azotonutricium ZAS 9: 25 reactions and 15 genes.
The model file names no subsystems; reactions are grouped by the subsystem or pathway that their identifiers have in BiGG, VMH, KEGG or MetaCyc, so a group may be only a fragment of its pathway.

1. Murein D,D-endopeptidase (murein4px4px4p) (periplasm)
   H2O + Three disacharide linked murein units (tetrapeptide crosslinked tetrapeptide (A2pm->D-ala) & tetrapeptide corsslinked tetrapeptide (A2pm->D-ala)) (middle of chain) -> Three disacharide linked murein units (tetrapeptide crosslinked tetrapeptide (A2pm->D-ala), one uncrosslinked tetrapaptide) (middle of chain)  (periplasm)

2. Murein lytic transglycosylase (murein4px4p4p) (periplasm)
   Three disacharide linked murein units (tetrapeptide crosslinked tetrapeptide (A2pm->D-ala), one uncrosslinked tetrapaptide) (middle of chain) -> N-Acetyl-D-glucosamine(anhydrous)N-Acetylmuramyl-tetrapeptide + Two disacharide linked murein units, tetrapeptide corsslinked tetrapeptide (A2pm->D-ala) (middle of chain)  (periplasm)
   Genes: WP_015712199.1 or WP_015712679.1

3. N-Acetyl-D-glucosamine(anhydrous)N-Acetylmuramyl-tetrapeptide amidase (periplasm)
   N-Acetyl-D-glucosamine(anhydrous)N-Acetylmuramyl-tetrapeptide + H2O -> L-alanine-D-glutamate-meso-2,6-diaminoheptanedioate-D-alanine + N-Acetyl-D-glucosamine(anhydrous)N-Acetylmuramic acid  (periplasm)
   Genes: WP_015710789.1

4. Tetrapeptide (LalaDgluMdapDala) transport via ABC system (periplasm)
   ATP [cytosol] + H2O [cytosol] + L-alanine-D-glutamate-meso-2,6-diaminoheptanedioate-D-alanine [periplasm] -> L-alanine-D-glutamate-meso-2,6-diaminoheptanedioate-D-alanine [cytosol] + ADP [cytosol] + H+ [cytosol] + Phosphate [cytosol]
   Genes: WP_015712016.1 and WP_015712017.1 and WP_015712018.1 and WP_015712019.1 and WP_043923475.1

5. Tetrapeptide L,D-carboxypeptidase
   L-alanine-D-glutamate-meso-2,6-diaminoheptanedioate-D-alanine + H2O -> L-alanine-D-glutamate-meso-2,6-diaminoheptanedioate + D-Alanine  (cytosol)

6. UDP-N-acetylmuramate:L-alanyl-gamma-D-glutamyl-meso-diaminopimelate ligase
   L-alanine-D-glutamate-meso-2,6-diaminoheptanedioate + ATP + UDP-N-acetylmuramate -> ADP + H+ + Phosphate + UDP-N-acetylmuramoyl-L-alanyl-D-gamma-glutamyl-meso-2,6-diaminopimelate  (cytosol)

7. GlcNAc-anhMurNAc tetrapeptide transport in via proton symport (periplasm)
   N-Acetyl-D-glucosamine(anhydrous)N-Acetylmuramyl-tetrapeptide [periplasm] + H+ [periplasm] -> N-Acetyl-D-glucosamine(anhydrous)N-Acetylmuramyl-tetrapeptide [cytosol] + H+ [cytosol]

8. N-Acetyl-D-glucosamine(anhydrous)N-Acetylmuramyl-tetrapeptide amidase
   N-Acetyl-D-glucosamine(anhydrous)N-Acetylmuramyl-tetrapeptide + H2O -> L-alanine-D-glutamate-meso-2,6-diaminoheptanedioate-D-alanine + N-Acetyl-D-glucosamine(anhydrous)N-Acetylmuramic acid  (cytosol)
   Genes: WP_015710789.1

9. N-Acetyl-D-glucosamine(anhydrous)N-Acetylmuramyl beta -1,4-N-acetylglucosaminidase
   N-Acetyl-D-glucosamine(anhydrous)N-Acetylmuramic acid + H2O -> N-Acetyl-D-glucosamine + 1,6-anhydrous-N-Acetylmuramate  (cytosol)
   Genes: WP_015713004.1 or WP_043923329.1

10. N-acetylglucosamine kinase, EC 2.7.1.59
   N-Acetyl-D-glucosamine + ATP -> N-Acetyl-D-glucosamine 6-phosphate + ADP + H+  (cytosol)

11. 1,6-anhydrous-N-Acetylmuramate kinase
   1,6-anhydrous-N-Acetylmuramate + ATP + H2O -> N-acetylmuramate 6-phosphate + ADP + H+  (cytosol)

12. N-Acetyl-D-glucosamine(anhydrous)N-Acetylmuramyl-tetrapeptide beta -1,4-N-acetylglucosaminidase
   N-Acetyl-D-glucosamine(anhydrous)N-Acetylmuramyl-tetrapeptide + H2O -> N-Acetyl-D-glucosamine + 1,6-anhydrous-N-Acetylmuramyl-tetrapeptide  (cytosol)
   Genes: WP_015713004.1 or WP_043923329.1

13. Anhydrous-N-Acetylmuramyl-tetrapeptide amidase
   1,6-anhydrous-N-Acetylmuramyl-tetrapeptide + H2O -> L-alanine-D-glutamate-meso-2,6-diaminoheptanedioate-D-alanine + 1,6-anhydrous-N-Acetylmuramate  (cytosol)
   Genes: WP_015710789.1

14. Murein D,D-endopeptidase (murein4px4p) (periplasm)
   H2O + Two disacharide linked murein units, tetrapeptide corsslinked tetrapeptide (A2pm->D-ala) (middle of chain) -> Two linked disacharide tetrapeptide murein units (uncrosslinked, middle of chain)  (periplasm)

15. Murein lytic transglycosylase (murein4p4p) (periplasm)
   Two linked disacharide tetrapeptide murein units (uncrosslinked, middle of chain) -> 2 N-Acetyl-D-glucosamine(anhydrous)N-Acetylmuramyl-tetrapeptide  (periplasm)
   Genes: WP_015712199.1 or WP_015712679.1

16. Murein L,D-endopeptidase (murein3px3p) (periplasm)
   H2O + Two disacharide linked murein units, tripeptide crosslinked tripeptide (A2pm->A2pm) (middle of chain) -> Two linked disacharide tripeptide murein units (uncrosslinked, middle of chain)  (periplasm)
   Genes: WP_015710468.1 or WP_015710899.1 or WP_015712697.1 or WP_015713003.1 or WP_043923124.1

17. Murein lytic transglycosylase (murein3p3p) (periplasm)
   Two linked disacharide tripeptide murein units (uncrosslinked, middle of chain) -> 2 N-Acetyl-D-glucosamine(anhydrous)N-Acetylmuramyl-tripeptide  (periplasm)
   Genes: WP_015712199.1 or WP_015712679.1

18. N-Acetyl-D-glucosamine(anhydrous)N-Acetylmuramyl-tripeptide amidase (periplasm)
   N-Acetyl-D-glucosamine(anhydrous)N-Acetylmuramyl-tripeptide + H2O -> L-alanine-D-glutamate-meso-2,6-diaminoheptanedioate + N-Acetyl-D-glucosamine(anhydrous)N-Acetylmuramic acid  (periplasm)
   Genes: WP_015710789.1

19. Tripeptide (LalaDgluMdap) transport via ABC system (periplasm)
   ATP [cytosol] + H2O [cytosol] + L-alanine-D-glutamate-meso-2,6-diaminoheptanedioate [periplasm] -> L-alanine-D-glutamate-meso-2,6-diaminoheptanedioate [cytosol] + ADP [cytosol] + H+ [cytosol] + Phosphate [cytosol]

20. GlcNAc-anhMurNAc tripeptide transport in via proton symport (periplasm)
   N-Acetyl-D-glucosamine(anhydrous)N-Acetylmuramyl-tripeptide [periplasm] + H+ [periplasm] -> N-Acetyl-D-glucosamine(anhydrous)N-Acetylmuramyl-tripeptide [cytosol] + H+ [cytosol]

21. N-Acetyl-D-glucosamine(anhydrous)N-Acetylmuramyl-tripeptide amidase
   N-Acetyl-D-glucosamine(anhydrous)N-Acetylmuramyl-tripeptide + H2O -> L-alanine-D-glutamate-meso-2,6-diaminoheptanedioate + N-Acetyl-D-glucosamine(anhydrous)N-Acetylmuramic acid  (cytosol)
   Genes: WP_015710789.1

22. N-Acetyl-D-glucosamine(anhydrous)N-Acetylmuramyl-tripeptide beta -1,4-N-acetylglucosaminidase
   N-Acetyl-D-glucosamine(anhydrous)N-Acetylmuramyl-tripeptide + H2O -> N-Acetyl-D-glucosamine + 1,6-anhydrous-N-Acetylmuramyl-tripeptide  (cytosol)
   Genes: WP_015713004.1 or WP_043923329.1

23. Anhydrous-N-Acetylmuramyl-tripeptide amidase
   1,6-anhydrous-N-Acetylmuramyl-tripeptide + H2O -> L-alanine-D-glutamate-meso-2,6-diaminoheptanedioate + 1,6-anhydrous-N-Acetylmuramate  (cytosol)
   Genes: WP_015710789.1

24. Murein L,D-endopeptidase (murein5px3p) (periplasm)
   H2O + Two disacharide linked murein units, pentapeptide corsslinked tripeptide (A2pm->A2pm) (middle of chain) -> Two linked disacharide pentapeptide and tripeptide murein units (uncrosslinked, middle of chain)  (periplasm)
   Genes: WP_015710468.1 or WP_015710899.1 or WP_015712697.1 or WP_015713003.1 or WP_043923124.1

25. Murein lytic transglycosylase (murein4p3p) (periplasm)
   Two linked disacharide tetrapeptide and tripeptide murein units (uncrosslinked, middle of chain) -> N-Acetyl-D-glucosamine(anhydrous)N-Acetylmuramyl-tripeptide + N-Acetyl-D-glucosamine(anhydrous)N-Acetylmuramyl-tetrapeptide  (periplasm)
   Genes: WP_015712199.1 or WP_015712679.1

Genes: WP_015712016.1, WP_015712017.1, WP_015712018.1, WP_015712019.1, WP_043923475.1, WP_015710789.1, WP_015713004.1, WP_043923329.1, WP_015710468.1, WP_015710899.1, WP_015712697.1, WP_015713003.1, WP_043923124.1, WP_015712199.1, WP_015712679.1

Subsystem: Murein Recycling